IMP biosynthesis via de novo pathway in Aequorivita soesokkakensis

Class: Purine metabolism. Proteins placed by automatic annotation (unreviewed entries).

Sub-pathway: IMP from 5-formamido-1-(5-phospho-D-ribosyl)imidazole-4-carboxamide
Step 1 of 1: IMP cyclohydrolase (EC 3.5.4.10); phosphoribosylaminoimidazolecarboxamide formyltransferase (EC 2.1.2.3). Genes: purH (A7A78_10000, A0A1A9LFR1)
  IMP + H2O = 5-formamido-1-(5-phospho-D-ribosyl)imidazole-4-carboxamide [RHEA:18445]
  (6R)-10-formyltetrahydrofolate + 5-amino-1-(5-phospho-beta-D-ribosyl)imidazole-4-carboxamide = 5-formamido-1-(5-phospho-D-ribosyl)imidazole-4-carboxamide + (6S)-5,6,7,8-tetrahydrofolate [RHEA:22192]

Sub-pathway: N(1)-(5-phospho-D-ribosyl)glycinamide from 5-phospho-alpha-D-ribose 1-diphosphate
Step 2 of 2: phosphoribosylamine--glycine ligase (EC 6.3.4.13). Genes: purD (A7A78_04240, A0A1A9LEB4)
  5-phospho-beta-D-ribosylamine + glycine + ATP = N(1)-(5-phospho-beta-D-ribosyl)glycinamide + ADP + phosphate + H(+) [RHEA:17453]

Sub-pathway: N(2)-formyl-N(1)-(5-phospho-D-ribosyl)glycinamide from N(1)-(5-phospho-D-ribosyl)glycinamide (10-formyl THF route)
Step 1 of 1: phosphoribosylglycinamide formyltransferase 1 (EC 2.1.2.2). Genes: purN (A7A78_06040, A0A1A9LC24)
  N(1)-(5-phospho-beta-D-ribosyl)glycinamide + (6R)-10-formyltetrahydrofolate = N(2)-formyl-N(1)-(5-phospho-beta-D-ribosyl)glycinamide + (6S)-5,6,7,8-tetrahydrofolate + H(+) [RHEA:15053]

Sub-pathway: N(2)-formyl-N(1)-(5-phospho-D-ribosyl)glycinamide from N(1)-(5-phospho-D-ribosyl)glycinamide (formate route)
Step 1 of 1: phosphoribosylglycinamide formyltransferase 2 (EC 6.3.1.21). Genes: purT (A7A78_09810, A0A1A9LHS3)
  N(1)-(5-phospho-beta-D-ribosyl)glycinamide + formate + ATP = N(2)-formyl-N(1)-(5-phospho-beta-D-ribosyl)glycinamide + ADP + phosphate + H(+) [RHEA:24829]

Sub-pathway: 5-amino-1-(5-phospho-D-ribosyl)imidazole from N(2)-formyl-N(1)-(5-phospho-D-ribosyl)glycinamide
Step 1 of 2: phosphoribosylformylglycinamidine synthase (EC 6.3.5.3). Genes: purL (A7A78_01500, A0A1A9LIQ5)
  N(2)-formyl-N(1)-(5-phospho-beta-D-ribosyl)glycinamide + L-glutamine + ATP + H2O = 2-formamido-N(1)-(5-O-phospho-beta-D-ribosyl)acetamidine + L-glutamate + ADP + phosphate + H(+) [RHEA:17129]
Step 2 of 2: phosphoribosylformylglycinamidine cyclo-ligase (EC 6.3.3.1). Genes: A7A78_09520 (A0A1A9LI28)
  2-formamido-N(1)-(5-O-phospho-beta-D-ribosyl)acetamidine + ATP = 5-amino-1-(5-phospho-beta-D-ribosyl)imidazole + ADP + phosphate + H(+) [RHEA:23032]

Sub-pathway: 5-amino-1-(5-phospho-D-ribosyl)imidazole-4-carboxylate from 5-amino-1-(5-phospho-D-ribosyl)imidazole (N5-CAIR route)
Step 1 of 2: 5-(carboxyamino)imidazole ribonucleotide synthase (EC 6.3.4.18). Genes: purK (A7A78_02850, A0A1A9LFB8)
  5-amino-1-(5-phospho-beta-D-ribosyl)imidazole + hydrogencarbonate + ATP = 5-carboxyamino-1-(5-phospho-D-ribosyl)imidazole + ADP + phosphate + 2 H(+) [RHEA:19317]
Step 2 of 2: 5-(carboxyamino)imidazole ribonucleotide mutase (EC 5.4.99.18). Genes: purE (A7A78_02840, A0A1A9LDJ3)
  5-carboxyamino-1-(5-phospho-D-ribosyl)imidazole + H(+) = 5-amino-1-(5-phospho-D-ribosyl)imidazole-4-carboxylate [RHEA:13193]

Sub-pathway: 5-amino-1-(5-phospho-D-ribosyl)imidazole-4-carboxamide from 5-amino-1-(5-phospho-D-ribosyl)imidazole-4-carboxylate
Step 1 of 2: phosphoribosylaminoimidazolesuccinocarboxamide synthase (EC 6.3.2.6). Genes: purC (A7A78_10080, A0A1A9LFI2)
  5-amino-1-(5-phospho-D-ribosyl)imidazole-4-carboxylate + L-aspartate + ATP = (2S)-2-[5-amino-1-(5-phospho-beta-D-ribosyl)imidazole-4-carboxamido]succinate + ADP + phosphate + 2 H(+) [RHEA:22628]
Step 2 of 2: adenylosuccinate lyase (EC 4.3.2.2). Genes: A7A78_01795 (A0A1A9LIB0)
  N(6)-(1,2-dicarboxyethyl)-AMP = fumarate + AMP [RHEA:16853]
  (2S)-2-[5-amino-1-(5-phospho-beta-D-ribosyl)imidazole-4-carboxamido]succinate = 5-amino-1-(5-phospho-beta-D-ribosyl)imidazole-4-carboxamide + fumarate [RHEA:23920]
